A KEGG organism pathway
Organism: Planktothrix pseudagardhii (Prokaryotes > Bacteria > Cyanobacteriota > Planktothrix)
Genes are placed on KEGG's reference pathway by orthology. The organism may not use every step.

[Reactions]
  5-Fluoromuconolactone => 2-Maleylacetate. 5-Fluoromuconolactone + H2O <=> 2-Maleylacetate + Hydrofluoric acid (R08120, EC 3.1.1.45). Catalysed by carboxymethylenebutenolidase: NO713_05349.
  4-Fluoromuconolactone => 2-Maleylacetate. 4-Fluoromuconolactone + H2O <=> 2-Maleylacetate + Hydrofluoric acid (R08121, EC 3.1.1.45). Catalysed by carboxymethylenebutenolidase: NO713_05349.

This pathway is Fluorobenzoate degradation - Planktothrix pseudagardhii.
KEGG pathway ppsu00364
Class: Metabolism > Xenobiotics biodegradation and metabolism
